Organism: Rattus norvegicus (translated from human by orthology)

Regulation collected from pathway and interaction resources:
1. Plk1 acts on [this gene product] [HPRD, PhosphoPoint; PMID 11205743]
2. Signalling regulators without a cited paper, each activates [this gene product]: Il2 [Wang]
3. Signalling regulators without a cited paper, each inhibits [this gene product]: Phgdh, Snca [Wang]
4. A0A0G2JSI8 regulates transcription of [this gene product] [HTRIdb; PMID 20610535]
5. Binding partners, no direction known: A0A023IKC9 [HINT, Macrophage, Wang; PMID 30833792, 33961781, 9419215]; A0A8I5ZNE7 [Macrophage, Wang; PMID 15653075, 9620878, 9741626]; A0A8I6ADL0 [Macrophage, Wang; PMID 15653075, 9620878, 9741626]; A6JUD4 [Macrophage, Wang; PMID 15653075, 9620878, 9741626]; A6JWF9 [Macrophage, Wang; PMID 15653075, 9620878, 9741626]; A6K5A1 [HINT, Macrophage, Wang; PMID 27342858, 27428775, 27791164, 28292943, 28541292, 29636472, 30479383, 32783951, 35271311, 35477760, 35858375, 15653075, 9620878, 9741626]; A6KDZ6 [HINT, Macrophage, Wang; PMID 27342858, 35271311, 15653075, 9620878, 9741626]; Ccr5 [HPRD, Lit-BM-17; PMID 11877445]; Pomp [HINT, Wang; PMID 33961781, 35271311, 38600324]; Psma1 [HINT, Macrophage, SPIKE, Wang; PMID 15225636, 25599644, 26133119, 27342858, 27428775, 27493187, 27791164, 28292943, 28541292, 29167449, 29568061, 29636472, 30479383, 31283222, 31292253, 31473102, 32134919, 32783951, 33961781, 34045234, 34228444, 34548400, 34702852, 34711951, 35264557, 35271311, 35477760, 35858375, 38097652, 38600324, 9419215, 16713569]; Psma2 [HINT, Macrophage, SPIKE, Wang; PMID 12376572, 15887188, 27342858, 27428775, 27493187, 27791164, 28292943, 29636472, 31292253, 33961781, 34711951, 35271311, 35477760, 38097652, 9419215, 17145710]; Psma3 [HINT, Macrophage, SPIKE, Wang; PMID 27342858, 33961781, 35271311, 35477760, 9419215, 16713569]; Psma4 [HINT, HPRD, IntAct, Macrophage, SPIKE, Wang; PMID 15225636, 25599644, 26133119, 27342858, 27428775, 27493187, 27791164, 28292943, 28541292, 29167449, 29636472, 30479383, 31283222, 31292253, 31473102, 32134919, 32783951, 33961781, 34045234, 34228444, 34548400, 34702852, 34711951, 35271311, 35477760, 35858375, 38097652, 38600324, 9419215]; Psma7 [HINT, HPRD, IntAct, Macrophage, SPIKE, Wang; PMID 15225636, 17948026, 25599644, 26133119, 27342858, 27428775, 27493187, 27791164, 28292943, 28541292, 29167449, 29636472, 30479383, 31283222, 31292253, 31473102, 32134919, 32783951, 33961781, 34045234, 34228444, 34548400, 34702852, 34711951, 35264557, 35271311, 35477760, 35858375, 38097652, 38600324, 9419215]; Psmb1 [HINT, Macrophage, Wang; PMID 25599644, 26133119, 27342858, 27428775, 27493187, 27791164, 28292943, 28541292, 29167449, 29636472, 30479383, 31283222, 31292253, 31473102, 32134919, 32783951, 33961781, 34045234, 34228444, 34548400, 34702852, 34711951, 35264557, 35271311, 35477760, 35858375, 38097652, 38600324, 9419215]; Psmb2 [HINT, Macrophage, Wang; PMID 33961781, 35271311, 35858375, 9419215]; Psmb3 [HINT, Macrophage, Wang; PMID 33961781, 35271311, 9419215]; Psmb4 [HINT, Macrophage, Wang; PMID 33961781, 35271311, 9419215]; Psmb5 [HINT, Macrophage, Wang; PMID 25599644, 26133119, 27342858, 27428775, 27493187, 27791164, 28292943, 28541292, 29636472, 30479383, 31292253, 31473102, 32134919, 32783951, 33961781, 34548400, 34702852, 34711951, 35264557, 35271311, 35477760, 35858375, 38097652, 38600324, 9419215]; Psmb6 [HINT, Macrophage, Wang; PMID 25599644, 33961781, 35271311, 9419215]; Psmb6l1 [HINT, Macrophage, Wang; PMID 25599644, 33961781, 35271311, 9419215]; Psmb7 [HINT, Macrophage, Wang; PMID 33961781, 35271311, 9419215]; Psmb8 [HINT, Macrophage, Wang; PMID 29167449, 31283222, 34045234, 34228444, 9419215]; Psmc1 [HINT, Macrophage, Wang; PMID 30479383, 35271311, 35477760, 15653075, 9620878, 9741626]; Psmc3 [HINT, Macrophage, Wang; PMID 27342858, 27428775, 27791164, 28292943, 28541292, 29636472, 30479383, 32783951, 35271311, 35477760, 35858375, 15653075, 9620878, 9741626]; Psmc4 [Macrophage, Wang; PMID 15653075, 9620878, 9741626]; Psmc5 [Macrophage, Wang; PMID 15653075, 9620878, 9741626]; Psmd11 [Macrophage, Wang; PMID 15653075, 9620878, 9741626]; Psmd13 [Macrophage, Wang; PMID 15653075, 9620878, 9741626]; Psmd2 [Macrophage, Wang; PMID 15653075, 9620878, 9741626]
6. Binding partners, no direction known: Psmd4 [HINT, IntAct, Macrophage, SPIKE, Wang; PMID 16990800, 29426014, 35271311, 15653075, 9620878, 9741626]; Psmd6 [Macrophage, Wang; PMID 15653075, 9620878, 9741626]; Psmd7 [Macrophage, Wang; PMID 15653075, 9620878, 9741626]; Psmd8 [Macrophage, Wang; PMID 15653075, 9620878, 9741626]; Psme1 [HINT, Macrophage, Wang; PMID 33961781, 35271311, 35858375, 15653075]; Psme2 [HINT, Macrophage, Wang; PMID 33961781, 35271311, 35858375, 15653075]; Psme3 [HINT, Wang; PMID 33961781, 35271311]; Psme4 [HINT, Wang; PMID 31473102, 32134919, 33961781, 35271311, 35858375]; Psmf1 [HINT, Wang; PMID 33961781, 35271311]; Uchl5 [HINT, Wang; PMID 18922472, 19490896, 35271311]

Target: Psma5
Identifier: F7FLA6